MapMan bin: Photosynthesis > photophosphorylation > cytochrome b6/f complex > apocytochrome f component PetA
Species: Sequoiadendron giganteum
Database: MapMan bin assignment (PLAZA 5.0)
Identifier: 1.1.2.1
Parent bin: Photosynthesis > photophosphorylation > cytochrome b6/f complex

Genes assigned to this bin (7):
SEGI_02123, SEGI_03619, SEGI_04460, SEGI_16403, SEGI_19993, SEGI_28780, SEGI_39120
